Organism: Alkalibacterium kapii. Proteins placed by automatic annotation (unreviewed entries).

Other members. Genes: AKA01nite_01620 (A0A511AQQ9)

Pathway: menaquinone biosynthesis (quinol/quinone metabolism) in Alkalibacterium kapii.
